Organism: Rattus norvegicus (translated from human by orthology)

Regulation collected from pathway and interaction resources:
1. Foxp3 regulates transcription of [this gene product] [HTRIdb; PMID 20554955]
2. Binding partners, no direction known: A6KDP7 [HINT, IntAct; PMID 29477842, 33961781]; Pomgnt1 [HINT, HuRI, IntAct; PMID 33961781, 32296183]

Target: A6HQM9
Identifier: A6HQM9